Protein biosynthesis > ribosome biogenesis > rRNA biosynthesis > post-transcriptional rRNA modification > pseudouridylation > H/ACA small nucleolar ribonucleoprotein (snoRNP) rRNA pseudouridylation complex > non-core component Nhp2/Naf1
Marchantia polymorpha, MapMan bin assignment (MapMan store resource 538)

Identifier: 17.1.1.2.2.1.4
Parent bin: Protein biosynthesis > ribosome biogenesis > rRNA biosynthesis > post-transcriptional rRNA modification > pseudouridylation > H/ACA small nucleolar ribonucleoprotein (snoRNP) rRNA pseudouridylation complex

Genes assigned to this bin (1):
- mapoly0108s0039
